Pathway: Carotenoid biosynthesis - Elioraea tepida
KEGG pathway elio00906
Organism: Elioraea tepida (Prokaryotes > Bacteria > Alphaproteobacteria > Elioraea)
Derived from the reference map by orthology, which does not show that the pathway is active here.
Class: Metabolism > Metabolism of terpenoids and polyketides

[Lycopene biosynthesis, geranylgeranyl-PP => lycopene (module M00097, complete in this genome)]
1) Geranylgeranyl diphosphate => Prephytoene diphosphate. 2 Geranylgeranyl diphosphate <=> Diphosphate + Prephytoene diphosphate (R02065, EC 2.5.1.32). Catalysed by 15-cis-phytoene synthase: KO353_01490, KO353_03120.
2) Prephytoene diphosphate => 15-cis-Phytoene. Prephytoene diphosphate <=> Diphosphate + 15-cis-Phytoene (R04218, EC 2.5.1.32). Catalysed by 15-cis-phytoene synthase: KO353_01490, KO353_03120.
3) 15-cis-Phytoene => 15,9'-dicis-Phytofluene. Reaction R09653. No gene is listed for this step.
4) 15,9'-dicis-Phytofluene => 9,15,9'-tricis-zeta-Carotene. Reaction R09654. No gene is listed for this step.
5) 9,15,9'-tricis-zeta-Carotene => 9,9'-dicis-zeta-Carotene. Reaction R09655. No gene is listed for this step.
6) 9,9'-dicis-zeta-Carotene => 7,9,9'-tricis-Neurosporene. Reaction R09656. No gene is listed for this step.
7) 7,9,9'-tricis-Neurosporene => 7,9,7',9'-tetracis-Lycopene. Reaction R09658. No gene is listed for this step.
8) 7,9,7',9'-tetracis-Lycopene => Lycopene. Reaction R07512. No gene is listed for this step.
9) From the product of step 2: 15-cis-Phytoene => all-trans-Phytofluene. 15-cis-Phytoene + Acceptor <=> all-trans-Phytofluene + Reduced acceptor (R09692, EC 1.3.99.28, 1.3.99.29, 1.3.99.31). Catalysed by phytoene desaturase: KO353_03125.
10) all-trans-Phytofluene => all-trans-zeta-Carotene. all-trans-Phytofluene + Acceptor <=> all-trans-zeta-Carotene + Reduced acceptor (R04787, EC 1.3.99.28, 1.3.99.29, 1.3.99.31). Catalysed by phytoene desaturase: KO353_03125.
11) all-trans-zeta-Carotene => all-trans-Neurosporene. all-trans-zeta-Carotene + Reduced acceptor + Oxygen <=> all-trans-Neurosporene + 2 H2O + Acceptor (R04798, EC 1.3.99.26, 1.3.99.28, 1.3.99.31). Catalysed by phytoene desaturase: KO353_03125.
12) all-trans-Neurosporene => Lycopene. all-trans-Neurosporene + Reduced acceptor + Oxygen <=> Lycopene + Acceptor + 2 H2O (R04800, EC 1.3.99.26, 1.3.99.31). Catalysed by phytoene desaturase: KO353_03125.

[Spirilloxanthin biosynthesis, bacteria, lycopene => spirilloxanthin (module M01039, complete in this genome)]
1) Lycopene => 1-Hydroxy-1,2-dihydrolycopene. Lycopene + H2O <=> 1-Hydroxy-1,2-dihydrolycopene (R07519, EC 4.2.1.131). Catalysed by carotenoid 1,2-hydratase: KO353_03100.
2) 1-Hydroxy-1,2-dihydrolycopene => 3,4-Dehydrorhodopin. 1-Hydroxy-1,2-dihydrolycopene + Acceptor <=> 3,4-Dehydrorhodopin + Reduced acceptor (R07520, EC 1.3.99.27). Catalysed by 1-hydroxycarotenoid 3,4-desaturase: crtI (KO353_03095).
3) 3,4-Dehydrorhodopin => Anhydrorhodovibrin. 3,4-Dehydrorhodopin + S-Adenosyl-L-methionine <=> Anhydrorhodovibrin + S-Adenosyl-L-homocysteine (R07521, EC 2.1.1.210). Catalysed by demethylspheroidene O-methyltransferase: KO353_03085.
4) Anhydrorhodovibrin => Rhodovibrin. Anhydrorhodovibrin + H2O <=> Rhodovibrin (R07522, EC 4.2.1.131). Catalysed by carotenoid 1,2-hydratase: KO353_03100.
5) Rhodovibrin <=> Hydroxyspirilloxanthin (R07523, EC 1.3.99.27). Catalysed by 1-hydroxycarotenoid 3,4-desaturase: crtI.
6) Hydroxyspirilloxanthin => Spirilloxanthin. Hydroxyspirilloxanthin + S-Adenosyl-L-methionine <=> Spirilloxanthin + S-Adenosyl-L-homocysteine (R07524, EC 2.1.1.210). Catalysed by demethylspheroidene O-methyltransferase: KO353_03085.

[Further reactions]
gamma-Carotene => 1'-Hydroxy-gamma-carotene. gamma-Carotene + H2O <=> 1'-Hydroxy-gamma-carotene (R07516, EC 4.2.1.131). Catalysed by carotenoid 1,2-hydratase: KO353_03100.
1'-Hydroxy-1',2'-dihydro-beta,psi-caroten-4'-one => Thiothece-474. 1'-Hydroxy-1',2'-dihydro-beta,psi-caroten-4'-one + S-Adenosyl-L-methionine <=> Thiothece-474 + S-Adenosyl-L-homocysteine (R12753, EC 2.1.1.210). Catalysed by demethylspheroidene O-methyltransferase: KO353_03085.
Prephytoene diphosphate => 15-cis-Phytoene. Prephytoene diphosphate <=> all-trans-Phytoene + Diphosphate (R07270, EC 2.5.1.32). Catalysed by 15-cis-phytoene synthase: KO353_01490, KO353_03120.
all-trans-Neurosporene => Chloroxanthin. all-trans-Neurosporene + H2O <=> Chloroxanthin (R07532, EC 4.2.1.131). Catalysed by carotenoid 1,2-hydratase: KO353_03100.
Chloroxanthin => 3,4-Dihydrospheroidene. Chloroxanthin + S-Adenosyl-L-methionine <=> 3,4-Dihydrospheroidene + S-Adenosyl-L-homocysteine (R07533, EC 2.1.1.210). Catalysed by demethylspheroidene O-methyltransferase: KO353_03085.
Chloroxanthin <=> Demethylspheroidene (R07534, EC 1.3.99.27). Catalysed by 1-hydroxycarotenoid 3,4-desaturase: crtI.
Demethylspheroidene => Spheroidene. Demethylspheroidene + S-Adenosyl-L-methionine <=> Spheroidene + S-Adenosyl-L-homocysteine (R07535, EC 2.1.1.210). Catalysed by demethylspheroidene O-methyltransferase: KO353_03085.
Spheroidene => Hydroxyspheroidene. Spheroidene + H2O <=> Hydroxyspheroidene (R07536, EC 4.2.1.131). Catalysed by carotenoid 1,2-hydratase: KO353_03100.
Spheroidenone => Hydroxyspheroidenone. Spheroidenone + H2O <=> Hydroxyspheroidenone (R07539, EC 4.2.1.131). Catalysed by carotenoid 1,2-hydratase: KO353_03100.
1-Hydroxy-1,2-dihydrolycopene => 3,4-Dihydroanhydrorhodovibrin. 1-Hydroxy-1,2-dihydrolycopene + S-Adenosyl-L-methionine <=> 3,4-Dihydroanhydrorhodovibrin + S-Adenosyl-L-homocysteine (R07527, EC 2.1.1.210). Catalysed by demethylspheroidene O-methyltransferase: KO353_03085.
3,4-Dihydroanhydrorhodovibrin => 3',4'-Dihydrorhodovibrin. 3,4-Dihydroanhydrorhodovibrin + H2O <=> 3',4'-Dihydrorhodovibrin (R07528, EC 4.2.1.131). Catalysed by carotenoid 1,2-hydratase: KO353_03100.
3',4'-Dihydrorhodovibrin => 3,4,3',4'-Tetrahydrospirilloxanthin. 3',4'-Dihydrorhodovibrin + S-Adenosyl-L-methionine <=> 3,4,3',4'-Tetrahydrospirilloxanthin + S-Adenosyl-L-homocysteine (R07529, EC 2.1.1.210). Catalysed by demethylspheroidene O-methyltransferase: KO353_03085.
Chlorobactene => Hydroxychlorobactene. Chlorobactene + H2O <=> Hydroxychlorobactene (R07543, EC 4.2.1.131). Catalysed by carotenoid 1,2-hydratase: KO353_03100.
1'-Hydroxy-gamma-carotene <=> 1'-Hydroxytorulene (R07517, EC 1.14.99.-). Catalysed by 1-hydroxycarotenoid 3,4-desaturase: crtI.

[Modules complete in this genome]
Lycopene biosynthesis, geranylgeranyl-PP => lycopene (M00097)
Spirilloxanthin biosynthesis, bacteria, lycopene => spirilloxanthin (M01039)
